External stimuli response > gravity > sensing and signalling > signalling protein factor (ARG1)
Aquilegia oxysepala, MapMan bin assignment (PLAZA 5.0)

Identifier: 26.3.1.7
Parent bin: External stimuli response > gravity > sensing and signalling

Genes assigned to this bin (3):
- Aqoxy5G01274
- Aqoxy3G00243
- Aqoxy3G03096
